One subsystem of AGORA2 Proteus vulgaris NCTC401, a genome-scale metabolic model of Proteus vulgaris NCTC401, version 2.01: 32 reactions and 18 genes.
Reactions are grouped by the subsystem they have in other AGORA2 strains.

reaction | equation | compartment | EC | gene rule | PMID
glucosamine-1-phosphate N-acetyltransferase | Acetyl-CoA + D-Glucosamine 1-phosphate => N-Acetyl-D-glucosamine 1-phosphate + CoA + H+ | cytoplasm | 2.3.1.157 | Proteus_vulgaris_NCTC401__.RAST.CDS.229 and Proteus_vulgaris_NCTC401__.RAST.CDS.229 | -
glutamine synthetase (uaaAgld) | ATP + Ammonium + Undecaprenyl-diphospho-N-acetylmuramoyl-(N-acetylglucosamine)-L-alanyl-D-glutamyl-L-lysyl-D-alanyl-D-alanine => ADP + H+ + phosphate + Undecaprenyl-diphospho-N-acetylmuramoyl-(N-acetylglucosamine)-L-alanyl-D-glutaminyl-L-lysyl-D-alanyl-D-alanine | cytoplasm | 6.3.1.2 | Proteus_vulgaris_NCTC401__.RAST.CDS.634 | -
Hexadecanoyl(palmitoyl)-glycerol-3-phosphate O-acyltransferase | Glycerol 3-phosphate + fa6coa,Iso-C16:0 CoA Isohexadecanoyl-CoA <=> 1-hexadecanoyl-sn-glycerol 3-phosphate + CoA | cytoplasm | - | Proteus_vulgaris_NCTC401__.RAST.CDS.1967 or (Proteus_vulgaris_NCTC401__.RAST.CDS.2539 and Proteus_vulgaris_NCTC401__.RAST.CDS.1701) | -
phosphoglucosamine mutase | D-Glucosamine 1-phosphate <=> D-Glucosamine 6-phosphate | cytoplasm | 5.4.2.10 | Proteus_vulgaris_NCTC401__.RAST.CDS.359 | -
Stearoyl-glycerol-3-phosphate O-acyltransferase | Glycerol 3-phosphate + Stearoyl-CoA (n-C18:0CoA) => 1-octadecanoyl-sn-glycerol 3-phosphate + CoA | cytoplasm | - | Proteus_vulgaris_NCTC401__.RAST.CDS.1967 or (Proteus_vulgaris_NCTC401__.RAST.CDS.1701 and Proteus_vulgaris_NCTC401__.RAST.CDS.2539) | -
Tetradecanoyl-CoA(myristoyl)-glycerol-3-phosphate O-acyltransferase | Glycerol 3-phosphate + Tetradecanoyl-CoA (n-C14:0CoA) <=> 1-tetradecanoyl-sn-glycerol 3-phosphate + CoA | cytoplasm | - | Proteus_vulgaris_NCTC401__.RAST.CDS.1967 or (Proteus_vulgaris_NCTC401__.RAST.CDS.2539 and Proteus_vulgaris_NCTC401__.RAST.CDS.1701) | -
dTDP-4-amino-4,6-dideoxy-D-glucose acetyltransferase | Acetyl-CoA + dTDP-4-amino-4,6-dideoxy-D-galactose => CoA + dTDP-4-acetamido-4,6-dideoxy-D-galactose + H+ | cytoplasm | 2.3.1.210 | Proteus_vulgaris_NCTC401__.RAST.CDS.457 | -
DTDP-4-Dehydrorhamnose 3, 5-Epimerase | dTDP-4-dehydro-6-deoxy-alpha-D-glucose(2-) => dTDP-4-dehydro-6-deoxy-L-mannose(2-) | cytoplasm | 5.1.3.13 | - | -
myristoyl-lipoteichoic acid synthesis (n=24), linked, N-acetylglucosamine substituted | Myristoyllipoteichoic acid (n=24), linked, unsubstituted + 24 UDP-N-acetyl-alpha-D-glucosamine(2-) <=> 24 H+ + Myristoyllipoteichoic acid (n=24), linked, N-acetyl-D-glucosamine + 24 UDP | cytoplasm | 2.7.8.- | Proteus_vulgaris_NCTC401__.RAST.CDS.463 | -
palmitoyl-lipoteichoic acid synthesis (n=24), linked, N-acetylglucosamine substituted | Palmitoyllipoteichoic acid (n=24), linked, unsubstituted + 24 UDP-N-acetyl-alpha-D-glucosamine(2-) <=> 24 H+ + Palmitoyllipoteichoic acid (n=24), linked, N-acetyl-D-glucosamine + 24 UDP | cytoplasm | 2.7.8.- | Proteus_vulgaris_NCTC401__.RAST.CDS.463 | -
stearoyl-lipoteichoic acid synthesis (n=24), linked, N-acetylglucosamine substituted | Stearoyllipoteichoic acid (n=24), linked, unsubstituted + 24 UDP-N-acetyl-alpha-D-glucosamine(2-) <=> 24 H+ + Stearoyllipoteichoic acid (n=24), linked, N-acetyl-D-glucosamine + 24 UDP | cytoplasm | 2.7.8.- | Proteus_vulgaris_NCTC401__.RAST.CDS.463 | -
anteisopentadecanoyl-lipoteichoic acid synthesis (n=24), linked, N-acetylglucosamine substituted | Anteisopentadecanoyllipoteichoic acid (n=24), linked, unsubstituted + 24 UDP-N-acetyl-alpha-D-glucosamine(2-) <=> Anteisopentadecanoyllipoteichoic acid (n=24), linked, N-acetyl-D-glucosamine + 24 H+ + 24 UDP | cytoplasm | 2.7.8.- | Proteus_vulgaris_NCTC401__.RAST.CDS.463 | -
anteisoheptadecanoyl-lipoteichoic acid synthesis (n=24), linked, N-acetylglucosamine substituted | Anteisoheptadecanoyllipoteichoic acid (n=24), linked, unsubstituted + 24 UDP-N-acetyl-alpha-D-glucosamine(2-) <=> Anteisoheptadecanoyllipoteichoic acid (n=24), linked, N-acetyl-D-glucosamine + 24 H+ + 24 UDP | cytoplasm | 2.7.8.- | Proteus_vulgaris_NCTC401__.RAST.CDS.463 | -
isotetradecanoyl-lipoteichoic acid synthesis (n=24), linked, N-acetylglucosamine substituted | Isotetradecanoyllipoteichoic acid (n=24), linked, unsubstituted + 24 UDP-N-acetyl-alpha-D-glucosamine(2-) <=> 24 H+ + Isotetradecanoyllipoteichoic acid (n=24), linked, N-acetyl-D-glucosamine + 24 UDP | cytoplasm | 2.7.8.- | Proteus_vulgaris_NCTC401__.RAST.CDS.463 | -
isopentadecanoyl-lipoteichoic acid synthesis (n=24), linked, N-acetylglucosamine substituted | Isopentadecanoyllipoteichoic acid (n=24), linked, unsubstituted + 24 UDP-N-acetyl-alpha-D-glucosamine(2-) <=> 24 H+ + Isopentadecanoyllipoteichoic acid (n=24), linked, N-acetyl-D-glucosamine + 24 UDP | cytoplasm | 2.7.8.- | Proteus_vulgaris_NCTC401__.RAST.CDS.463 | -
isohexadecanoyl-lipoteichoic acid synthesis (n=24), linked, N-acetylglucosamine substituted | Isohexadecanoyllipoteichoic acid (n=24), linked, unsubstituted + 24 UDP-N-acetyl-alpha-D-glucosamine(2-) <=> 24 H+ + Isohexadecanoyllipoteichoic acid (n=24), linked, N-acetyl-D-glucosamine + 24 UDP | cytoplasm | 2.7.8.- | Proteus_vulgaris_NCTC401__.RAST.CDS.463 | -
isoheptadecanoyl-lipoteichoic acid synthesis (n=24), linked, N-acetylglucosamine substituted | Isoheptadecanoyllipoteichoic acid (n=24), linked, unsubstituted + 24 UDP-N-acetyl-alpha-D-glucosamine(2-) <=> 24 H+ + Isoheptadecanoyllipoteichoic acid (n=24), linked, N-acetyl-D-glucosamine + 24 UDP | cytoplasm | 2.7.8.- | Proteus_vulgaris_NCTC401__.RAST.CDS.463 | -
UDP-N-acetylenolpyruvoylglucosamine reductase | H+ + NADPH + UDP-N-acetyl-3-O-(1-carboxyvinyl)-D-glucosamine => NADP+ + UDP-N-acetylmuramate | cytoplasm | 1.1.1.158 | Proteus_vulgaris_NCTC401__.RAST.CDS.1591 | -
UDP-N-acetylmuramoyl-L-alanine synthetase | L-alanine + ATP + UDP-N-acetylmuramate => ADP + H+ + phosphate + UDP-N-acetylmuramoyl-L-alanine | cytoplasm | 6.3.2.8 | Proteus_vulgaris_NCTC401__.RAST.CDS.1267 | -
UDP-N-acetylmuramoyl-L-alanyl-D-glutamate synthetase | ATP + D-Glutamate + UDP-N-acetylmuramoyl-L-alanine => ADP + H+ + phosphate + UDP-N-acetylmuramoyl-L-alanyl-D-glutamate | cytoplasm | 6.3.2.9 | Proteus_vulgaris_NCTC401__.RAST.CDS.1270 | -
UDP-N-acetylmuramoyl-L-alanyl-D-glutamyl-meso-2,6-diaminopimelate synthetase | meso-2,6-Diaminoheptanedioate + ATP + UDP-N-acetylmuramoyl-L-alanyl-D-glutamate => ADP + H+ + phosphate + UDP-N-acetylmuramoyl-L-alanyl-D-gamma-glutamyl-meso-2,6-diaminopimelate | cytoplasm | 6.3.2.13 | Proteus_vulgaris_NCTC401__.RAST.CDS.1273 | -
UDP-N-acetylmuramoyl-L-alanyl-D-glutamyl-meso-2,6-diaminopimeloyl-D-alanyl-D-alanine synthetase | D-Alanyl-D-alanine + ATP + UDP-N-acetylmuramoyl-L-alanyl-D-gamma-glutamyl-meso-2,6-diaminopimelate => ADP + H+ + phosphate + UDP-N-acetylmuramoyl-L-alanyl-D-glutamyl-meso-2,6-diaminopimeloyl-D-alanyl-D-alanine | cytoplasm | 6.3.2.15 | - | -
phospho-N-acetylmuramoyl-pentapeptide-transferase (meso-2,6-diaminopimelate) | Undecaprenyl phosphate + UDP-N-acetylmuramoyl-L-alanyl-D-glutamyl-meso-2,6-diaminopimeloyl-D-alanyl-D-alanine => Undecaprenyl-diphospho-N-acetylmuramoyl-L-alanyl-D-glutamyl-meso-2,6-diaminopimeloyl-D-alanyl-D-alanine + UMP | cytoplasm | 2.7.8.13 | Proteus_vulgaris_NCTC401__.RAST.CDS.1271 | -
UDP-N-acetylglucosamine-N-acetylmuramyl-(pentapeptide)pyrophosphoryl-undecaprenol N-acetylglucosamine transferase | UDP-N-acetyl-alpha-D-glucosamine(2-) + Undecaprenyl-diphospho-N-acetylmuramoyl-L-alanyl-D-glutamyl-meso-2,6-diaminopimeloyl-D-alanyl-D-alanine => H+ + Undecaprenyl-diphospho-N-acetylmuramoyl-(N-acetylglucosamine)-L-ala-D-glu-meso-2,6-diaminopimeloyl-D-ala-D-ala + UDP | cytoplasm | 2.4.1.227 | Proteus_vulgaris_NCTC401__.RAST.CDS.1268 | -
glutamine synthetase (uaagmda) | ATP + Ammonium + Undecaprenyl-diphospho-N-acetylmuramoyl-(N-acetylglucosamine)-L-ala-D-glu-meso-2,6-diaminopimeloyl-D-ala-D-ala => ADP + H+ + phosphate + Undecaprenyl-diphospho-N-acetylmuramoyl-(N-acetylglucosamine)-L-alanyl-D-glutaminyl-meso-2,6-diaminopimeloyl-D-alanyl-D-alanine | cytoplasm | 6.3.1.2 | Proteus_vulgaris_NCTC401__.RAST.CDS.634 | -
Peptidoglycan subunit synthesis | Peptidoglycan polymer (n-1 subunits) + H+ + Undecaprenyl-diphospho-N-acetylmuramoyl-(N-acetylglucosamine)-L-ala-D-glu-meso-2,6-diaminopimeloyl-D-ala-D-ala => Peptidoglycan polymer (n subunits) + CO2 + Undecaprenyl diphosphate | cytoplasm | - | Proteus_vulgaris_NCTC401__.RAST.CDS.497 or Proteus_vulgaris_NCTC401__.RAST.CDS.2146 or Proteus_vulgaris_NCTC401__.RAST.CDS.1515 | -
undecaprenyl-diphosphatase | H2O + Undecaprenyl diphosphate => H+ + phosphate + Undecaprenyl phosphate | cytoplasm | 3.6.1.27 | - | -
UDP-N-acetylglucosamine:undecaprenylphosphate N-acetylglucosamine -1-phosphate transferase | UDP-N-acetyl-alpha-D-glucosamine(2-) + Undecaprenyl phosphate => UMP + Undecaprenyl diphospho N-acetyl-glucosamine | cytoplasm | 2.7.8.33 | Proteus_vulgaris_NCTC401__.RAST.CDS.463 | -
phospho-N-acetylmuramoyl-pentapeptide-transferase (gamma-glutamate) | UDP-N-acetylmuramoyl-L-alanyl-gamma-D-glutamyl-L-lysyl-D-alanyl-D-alanine + Undecaprenyl phosphate => Undecaprenyl-diphospho-N-acetylmuramoyl-L-alanyl-gamma-D-glutamyl-L-lysyl-D-alanyl-D-alanine + UMP | cytoplasm | 2.7.8.13 | Proteus_vulgaris_NCTC401__.RAST.CDS.1271 | -
UDP-N-acetylglucosamine-N-acetylmuramyl-(pentapeptide)pyrophosphoryl-undecaprenol N-acetylglucosamine transferase | Undecaprenyl-diphospho-N-acetylmuramoyl-L-alanyl-gamma-D-glutamyl-L-lysyl-D-alanyl-D-alanine + UDP-N-acetyl-alpha-D-glucosamine(2-) => H+ + Undecaprenyl-diphospho-N-acetylmuramoyl-(N-acetylglucosamine)-L-alanyl-gamma-D-glutamyl-L-lysyl-D-alanyl-D-alanine + UDP | cytoplasm | 2.4.1.227 | Proteus_vulgaris_NCTC401__.RAST.CDS.1268 | -
glutamine synthetase (uaaGgla) | ATP + Ammonium + Undecaprenyl-diphospho-N-acetylmuramoyl-(N-acetylglucosamine)-L-alanyl-gamma-D-glutamyl-L-lysyl-D-alanyl-D-alanine => ADP + H+ + phosphate + Undecaprenyl-diphospho-N-acetylmuramoyl-(N-acetylglucosamine)-L-alanyl-D-isoglutaminyl-L-lysyl-D-alanyl-D-alanine | cytoplasm | 6.3.1.2 | Proteus_vulgaris_NCTC401__.RAST.CDS.634 | -
Undecaprenyl diphosphate synthase | Farnesyl diphosphate + 8 Isopentenyl diphosphate => 8 Diphosphate + Undecaprenyl diphosphate | cytoplasm | 2.5.1.31 | Proteus_vulgaris_NCTC401__.RAST.CDS.1615 | -

Genes: Proteus_vulgaris_NCTC401__.RAST.CDS.463, Proteus_vulgaris_NCTC401__.RAST.CDS.229, Proteus_vulgaris_NCTC401__.RAST.CDS.634, Proteus_vulgaris_NCTC401__.RAST.CDS.1967, Proteus_vulgaris_NCTC401__.RAST.CDS.2539, Proteus_vulgaris_NCTC401__.RAST.CDS.1701, Proteus_vulgaris_NCTC401__.RAST.CDS.1271, Proteus_vulgaris_NCTC401__.RAST.CDS.497, Proteus_vulgaris_NCTC401__.RAST.CDS.2146, Proteus_vulgaris_NCTC401__.RAST.CDS.1515, Proteus_vulgaris_NCTC401__.RAST.CDS.359, Proteus_vulgaris_NCTC401__.RAST.CDS.457, Proteus_vulgaris_NCTC401__.RAST.CDS.1273, Proteus_vulgaris_NCTC401__.RAST.CDS.1268, Proteus_vulgaris_NCTC401__.RAST.CDS.1270, Proteus_vulgaris_NCTC401__.RAST.CDS.1267, Proteus_vulgaris_NCTC401__.RAST.CDS.1591, Proteus_vulgaris_NCTC401__.RAST.CDS.1615

Subsystem: Cell wall biosynthesis